Organism: Oropetium thomaeum
Source: MapMan bin assignment (PLAZA 5.0)

Genes assigned to this bin (1):
- Ot_Chr1_g04719

MapMan bin: Carbohydrate metabolism > sucrose metabolism > translocation > sucrose transporter
Identifier: 3.1.3.1
Parent bin: Carbohydrate metabolism > sucrose metabolism > translocation
